Pectin biosynthesis in Kalanchoe fedtschenkoi

Class: Glycan metabolism. Proteins placed by automatic annotation (unreviewed entries).

Other members. Genes: Kaladp0006s0094.v1.1 (A0A7N0RAM7), Kaladp0009s0026.v1.1 (A0A7N0RE48), Kaladp0012s0021.v1.1 (A0A7N0SY49), Kaladp0016s0149.v1.1 (A0A7N0T035), Kaladp0018s0043.v1.1 (A0A7N0T122), Kaladp0022s0050.v1.1 (A0A7N0T420), Kaladp0026s0016.v1.1 (A0A7N0T8B3), Kaladp0026s0071.v1.1 (A0A7N0T9E4), Kaladp0033s0074.v1.1 (A0A7N0TCZ8), Kaladp0039s0427.v1.1 (A0A7N0TKU8), Kaladp0055s0106.v1.1 (A0A7N0U4Z0), Kaladp0068s0332.v1.1 (A0A7N0UIB4), Kaladp0093s0047.v1.1 (A0A7N0V0B7), Kaladp0094s0008.v1.1 (A0A7N0V0S3), Kaladp0096s0088.v1.1 (A0A7N0V1U5), Kaladp0095s0199.v1.1 (A0A7N0V208), Kaladp0132s0003.v1.1 (A0A7N0V7P1), Kaladp0208s0001.v1.1 (A0A7N0V945), Kaladp0476s0008.v1.1 (A0A7N0VCM1), Kaladp0515s0161.v1.1 (A0A7N0VDH8), Kaladp1222s0065.v1.1 (A0A7N0VLB3), Kaladp0048s0720.v1.1 (A0A7N0ZYI5)
